Galactose metabolism in Alkalimonas amylolytica

Class: Carbohydrate metabolism. Proteins placed by automatic annotation (unreviewed entries).

Member: UDP-glucose 4-epimerase (EC 5.1.3.2). Genes: SAMN04488051_102534 (A0A1H4A830)
  UDP-alpha-D-glucose = UDP-alpha-D-galactose [RHEA:22168]
